# Riboflavin metabolism - Actinomyces radicidentis
KEGG pathway ard00740
Organism: Actinomyces radicidentis (Prokaryotes > Bacteria > Actinomycetota > Actinomyces)
Projected from a reference pathway through KEGG orthologs, so not all of it need apply to this organism.
Class: Metabolism > Metabolism of cofactors and vitamins

## Riboflavin biosynthesis, plants and bacteria, GTP => riboflavin/FMN/FAD (module M00125, partly present)
1) GTP => 2,5-Diamino-6-(5-phospho-D-ribosylamino)pyrimidin-4(3H)-one. GTP + 4 H2O <=> Formate + 2,5-Diamino-6-(5-phospho-D-ribosylamino)pyrimidin-4(3H)-one + 2 Orthophosphate (R00425, EC 3.5.4.25). Catalysed by 3,4-dihydroxy 2-butanone 4-phosphate synthase / GTP cyclohydrolase II: AXF14_12015.
2) 2,5-Diamino-6-(5-phospho-D-ribosylamino)pyrimidin-4(3H)-one => 5-Amino-6-(5'-phosphoribosylamino)uracil. Reaction R03459. No gene is listed for this step.
3) 5-Amino-6-(5'-phosphoribosylamino)uracil => 5-Amino-6-(5'-phospho-D-ribitylamino)uracil. Reaction R03458. No gene is listed for this step.
4) 5-Amino-6-(5'-phospho-D-ribitylamino)uracil => 5-Amino-6-(1-D-ribitylamino)uracil. Reaction R07280. No gene is listed for this step.
5) New starting compound: D-Ribulose 5-phosphate => L-3,4-Dihydroxybutan-2-one 4-phosphate. D-Ribulose 5-phosphate <=> L-3,4-Dihydroxybutan-2-one 4-phosphate + Formate (R07281, EC 4.1.99.12). Catalysed by 3,4-dihydroxy 2-butanone 4-phosphate synthase / GTP cyclohydrolase II: AXF14_12015.
6) 5-Amino-6-(1-D-ribitylamino)uracil + L-3,4-Dihydroxybutan-2-one 4-phosphate => 6,7-Dimethyl-8-(D-ribityl)lumazine. 5-Amino-6-(1-D-ribitylamino)uracil + L-3,4-Dihydroxybutan-2-one 4-phosphate <=> 6,7-Dimethyl-8-(D-ribityl)lumazine + 2 H2O + Orthophosphate (R04457, EC 2.5.1.78). Catalysed by 6,7-dimethyl-8-ribityllumazine synthase: AXF14_12020.
7) 6,7-Dimethyl-8-(D-ribityl)lumazine => Riboflavin. 2 6,7-Dimethyl-8-(D-ribityl)lumazine <=> Riboflavin + 5-Amino-6-(1-D-ribitylamino)uracil (R00066, EC 2.5.1.9). Catalysed by riboflavin synthase: AXF14_12010.
8) Riboflavin => FMN. ATP + Riboflavin <=> ADP + FMN (R00549, EC 2.7.1.26). Catalysed by riboflavin kinase / FMN adenylyltransferase: AXF14_08910.
9) FMN => FAD. ATP + FMN <=> Diphosphate + FAD (R00161, EC 2.7.7.2). Catalysed by riboflavin kinase / FMN adenylyltransferase: AXF14_08910.

## Further reactions
* FMN => Reduced FMN. Reduced FMN + NADP+ <=> FMN + NADPH + H+ (R05706, EC 1.5.1.38). Catalysed by FMN reductase: AXF14_01085; FMN reductase (NADPH): AXF14_06050.
* Prenol => Dimethylallyl phosphate. Prenol + ATP <=> Dimethylallyl phosphate + ADP (R12897, EC 2.7.1.-). Catalysed by hydroxyethylthiazole kinase: AXF14_11545.
